1-deoxy-D-xylulose 5-phosphate biosynthesis in Martinezella lusitana

Class: Metabolic intermediate biosynthesis. Proteins placed by automatic annotation (unreviewed entries).

Sub-pathway: 1-deoxy-D-xylulose 5-phosphate from D-glyceraldehyde 3-phosphate and pyruvate
Step 1 of 1: 1-deoxy-D-xylulose-5-phosphate synthase (EC 2.2.1.7). Genes: dxs (GA0061101_101477, A0A1C3U4H2), dxs (GR212_00455, A0A6L9TWW7), dxs (GGD46_000196, A0A7X0IM27)
  D-glyceraldehyde 3-phosphate + pyruvate + H(+) = 1-deoxy-D-xylulose 5-phosphate + CO2 [RHEA:12605]
